Valine, leucine and isoleucine degradation - Formosa sp. Hel1_33_131
KEGG pathway for00280
Organism: Formosa sp. Hel1_33_131 (Prokaryotes > Bacteria > Bacteroidota > Formosa)
Derived from the reference map by orthology, which does not show that the pathway is active here.
Class: Metabolism > Amino acid metabolism

## Propanoyl-CoA metabolism, propanoyl-CoA => succinyl-CoA (module M00741, partly present)
1. Propanoyl-CoA => (S)-Methylmalonyl-CoA. Reaction R01859. No gene is listed for this step.
2. (S)-Methylmalonyl-CoA <=> (R)-Methylmalonyl-CoA. (R)-Methylmalonyl-CoA <=> (S)-Methylmalonyl-CoA (R02765, EC 5.1.99.1). Catalysed by methylmalonyl-CoA/ethylmalonyl-CoA epimerase: FORMB_11320.
3. (R)-Methylmalonyl-CoA <=> Succinyl-CoA (R00833, EC 5.4.99.2). Catalysed by methylmalonyl-CoA mutase: mutA (FORMB_01470), mutB (FORMB_01480).

## Further reactions
* L-Leucine <=> 4-Methyl-2-oxopentanoate. L-Leucine + 2-Oxoglutarate <=> 4-Methyl-2-oxopentanoate + L-Glutamate (R01090, EC 2.6.1.42). Catalysed by branched-chain amino acid aminotransferase: FORMB_07690, FORMB_20780, FORMB_24420.
* 4-Methyl-2-oxopentanoate + Thiamin diphosphate => 3-Methyl-1-hydroxybutyl-ThPP. 4-Methyl-2-oxopentanoate + Thiamin diphosphate <=> 3-Methyl-1-hydroxybutyl-ThPP + CO2 (R07601, EC 1.2.4.4). Catalysed by 2-oxoisovalerate dehydrogenase E1 component: FORMB_22840.
* 3-Methyl-1-hydroxybutyl-ThPP + Enzyme N6-(lipoyl)lysine <=> [Dihydrolipoyllysine-residue (2-methylpropanoyl)transferase] S-(3-methylbutanoyl)dihydrolipoyllysine + Thiamin diphosphate (R07602, EC 1.2.4.4). Catalysed by 2-oxoisovalerate dehydrogenase E1 component: FORMB_22840.
* Enzyme N6-(dihydrolipoyl)lysine => Enzyme N6-(lipoyl)lysine. Enzyme N6-(dihydrolipoyl)lysine + NAD+ <=> Enzyme N6-(lipoyl)lysine + NADH + H+ (R07618, EC 1.8.1.4). Catalysed by dihydrolipoyl dehydrogenase: FORMB_01040, FORMB_01250.
* 3-Methylcrotonyl-CoA => 3-Methylglutaconyl-CoA. ATP + 3-Methylcrotonyl-CoA + HCO3- <=> ADP + Orthophosphate + 3-Methylglutaconyl-CoA (R04138, EC 6.4.1.4). Catalysed by 3-methylcrotonyl-CoA carboxylase beta subunit: FORMB_24950.
* (S)-3-Hydroxy-3-methylglutaryl-CoA => Acetoacetate. (S)-3-Hydroxy-3-methylglutaryl-CoA <=> Acetyl-CoA + Acetoacetate (R01360, EC 4.1.3.4). Catalysed by hydroxymethylglutaryl-CoA lyase: FORMB_05100.
* 3-Methyl-2-oxobutanoic acid + Thiamin diphosphate => 2-Methyl-1-hydroxypropyl-ThPP. 3-Methyl-2-oxobutanoic acid + Thiamin diphosphate <=> 2-Methyl-1-hydroxypropyl-ThPP + CO2 (R07599, EC 1.2.4.4). Catalysed by 2-oxoisovalerate dehydrogenase E1 component: FORMB_22840.
* 2-Methyl-1-hydroxypropyl-ThPP + Enzyme N6-(lipoyl)lysine <=> [Dihydrolipoyllysine-residue (2-methylpropanoyl)transferase] S-(2-methylpropanoyl)dihydrolipoyllysine + Thiamin diphosphate (R07600, EC 1.2.4.4). Catalysed by 2-oxoisovalerate dehydrogenase E1 component: FORMB_22840.
* (S)-3-Methyl-2-oxopentanoic acid + Thiamin diphosphate => 2-Methyl-1-hydroxybutyl-ThPP. (S)-3-Methyl-2-oxopentanoic acid + Thiamin diphosphate <=> 2-Methyl-1-hydroxybutyl-ThPP + CO2 (R07603, EC 1.2.4.4). Catalysed by 2-oxoisovalerate dehydrogenase E1 component: FORMB_22840.
* Enzyme N6-(lipoyl)lysine + 2-Methyl-1-hydroxybutyl-ThPP => [Dihydrolipoyllysine-residue (2-methylpropanoyl)transferase] S-(2-methylbutanoyl)dihydrolipoyllysine + Thiamin diphosphate. 2-Methyl-1-hydroxybutyl-ThPP + Enzyme N6-(lipoyl)lysine <=> [Dihydrolipoyllysine-residue (2-methylpropanoyl)transferase] S-(2-methylbutanoyl)dihydrolipoyllysine + Thiamin diphosphate (R07604, EC 1.2.4.4). Catalysed by 2-oxoisovalerate dehydrogenase E1 component: FORMB_22840.
* 2-Methylacetoacetyl-CoA => Propanoyl-CoA + Acetyl-CoA. Propanoyl-CoA + Acetyl-CoA <=> CoA + 2-Methylacetoacetyl-CoA (R00927, EC 2.3.1.16). Catalysed by acetyl-CoA acyltransferase: FORMB_23670.
* Acetyl-CoA <=> Acetoacetyl-CoA. 2 Acetyl-CoA <=> CoA + Acetoacetyl-CoA (R00238, EC 2.3.1.16, 2.3.1.9). Catalysed by acetyl-CoA C-acetyltransferase: FORMB_21960; acetyl-CoA acyltransferase: FORMB_23670.
* (S)-Methylmalonate semialdehyde => Methylmalonate. (S)-Methylmalonate semialdehyde + NAD+ + H2O <=> Methylmalonate + NADH + H+ (R03869, EC 1.2.1.3). Catalysed by aldehyde dehydrogenase (NAD+): FORMB_24770.
* L-Valine <=> 3-Methyl-2-oxobutanoic acid. L-Valine + 2-Oxoglutarate <=> 3-Methyl-2-oxobutanoic acid + L-Glutamate (R01214, EC 2.6.1.42). Catalysed by branched-chain amino acid aminotransferase: FORMB_07690, FORMB_20780, FORMB_24420.
* L-Isoleucine <=> (S)-3-Methyl-2-oxopentanoic acid. L-Isoleucine + 2-Oxoglutarate <=> (S)-3-Methyl-2-oxopentanoic acid + L-Glutamate (R02199, EC 2.6.1.42). Catalysed by branched-chain amino acid aminotransferase: FORMB_07690, FORMB_20780, FORMB_24420.

## Other genes on the map
* FORMB_13520: succinyl-CoA:3-ketoacid coenzyme
* FORMB_13530: succinyl-CoA:3-ketoacid-coenzyme
